A KEGG organism pathway
Organism: Enterobacter adelaidei (Prokaryotes > Bacteria > Enterobacteria > Enterobacter)
Derived from the reference map by orthology, which does not show that the pathway is active here.
Only part of this genome's gene assignments is listed here.

Interactions and regulation (reference wiring, genes placed by orthology):
* Sulfate/Thiosulfate is linked to the complex of cysA + cysT (relation type not given).
* Orthophosphate is linked to the complex of pstB + pstA + pstC + pstS (relation type not given).
* L-Lysine/L-Arginine/L-Ornithine is linked to hisP (relation type not given).
* L-Glutamine is linked to the complex of glnQ + glnP + glnH (relation type not given).
* Orthophosphoric monoester is linked to the complex of phnC + phnE + phnD (relation type not given).
* L-Histidine is linked to the complex of hisP + hisJ (relation type not given).
* Taurine is linked to the complex of tauB + tauA (relation type not given).
* Alkanesulfonate is linked to the complex of ssuB + ssuC + AAHF05_07410 [ssuA] (relation type not given).
* L-Arginine is linked to the complex of artP + artM + artJ (relation type not given).
* L-Glutamate/L-Aspartate is linked to the complex of AAHF05_05890 [gltL] + gltJ + gltK (relation type not given).
* Spermidine/Putrescine is linked to the complex of potA + potB + potC + potD (relation type not given).
* Thiamine is linked to thiQ (relation type not given).
* Fe3+ is linked to the complex of AAHF05_05305 [afuC]/AAHF05_18420 [afuC] + AAHF05_18415 [afuB] (relation type not given).
* Molybdate is linked to the complex of modF + modC (relation type not given).
* L-Cystine is linked to the complex of tcyN + tcyL + tcyJ (relation type not given).
* L-Amino acid is linked to AAHF05_20365 [aapP] (relation type not given).
* Lipoprotein is linked to lolC/lolE (relation type not given).
* Putrescine is linked to the complex of potI + potG + potH (relation type not given).
* Lipopolysaccharide is linked to the complex of lptB + lptG + lptF (relation type not given).
* Maltose/Maltodextrin is linked to the complex of malK + malG + malF + malE (relation type not given).
* Betaine/Choline/L-Proline is linked to the complex of proV + proW + proX (relation type not given).
* Betaine/Choline/L-Proline is linked to AAHF05_14810 [opuA] (relation type not given).
* Galactose oligosaccharide/Cyclomaltodextrin/Maltodextrin is linked to malK (relation type not given).
* L-Valine/L-Leucine/L-Isoleucine is linked to the complex of AAHF05_11520 [livG] + livK/AAHF05_11530 [livK] (relation type not given).
* Mannitol/D-Sorbitol is linked to malK (relation type not given).
* D-Methionine is linked to nlpA/AAHF05_09475 [metQ] (relation type not given).
* Urea is linked to the complex of AAHF05_06445 [urtE] + urtD + urtC + urtB + urtA (relation type not given).
* Oligopeptide is linked to the complex of oppF + AAHF05_12320 [oppD] + oppC + oppB + oppA (relation type not given).
* Dipeptide/Heme/5-Aminolevulinate is linked to the complex of dppF + dppD + dppC + dppB + dppA (relation type not given).
* alpha,alpha-Trehalose/Maltose is linked to malK (relation type not given).
* Glutathione is linked to the complex of gsiA + gsiD + gsiB (relation type not given).
* Phospholipid is linked to the complex of mlaF + mlaE + mlaC + mlaD + mlaB (relation type not given).
* Vitamin B12 is linked to the complex of btuD + btuC + btuF (relation type not given).
* Coelichelin/Fe-enterobactin is linked to the complex of fepB + fepD + fepC + fepG (relation type not given).
* Fe(III)hydroxamate is linked to the complex of fhuD + fhuC (relation type not given).
* Zinc cation is linked to the complex of znuC + znuB + znuA (relation type not given).
* L-Arabinose is linked to the complex of araH + araF (relation type not given).
* Methyl beta-D-galactoside is linked to the complex of mglA + mglC + mglB (relation type not given).
* D-Xylose is linked to the complex of AAHF05_00865 [xylG] + xylH + xylF (relation type not given).
* AI-2/D-Ribose/D-Xylose is linked to the complex of rbsA/AAHF05_01710 [rbsA] + AAHF05_01700 [rbsB] (relation type not given).
* D-Galactofuranose is linked to the complex of ytfQ + ytfR + ytfT/yjfF (relation type not given).
* Cobalt ion is linked to cbiM (relation type not given).
* Nickel is linked to cbiM (relation type not given).
* AI-2 is linked to the complex of lsrA + lsrD + lsrB (relation type not given).
* sn-Glycerol 3-phosphate is linked to the complex of AAHF05_01445 [ugpC] + ugpE + ugpB (relation type not given).

Genes:
* AAHF05_11520: ABC transporter ATP-binding protein [K01995]
* livK (AAHF05_01405): high-affinity branched-chain amino acid ABC transporter substrate-binding protein LivK [K01999]
* AAHF05_11530: branched-chain amino acid ABC transporter substrate-binding protein [K01999]
* proV (AAHF05_17485): (GenBank) glycine betaine\/L-proline ABC transporter ATP-binding protein ProV [K02000; EC 7.6.2.9]
* proW (AAHF05_17490): glycine betaine/proline transport system permease protein [K02001]
* proX (AAHF05_17495): glycine betaine/proline transport system substrate-binding protein [K02002]
* cbiM (AAHF05_07755): cobalt/nickel transport system permease protein [K02007]
* AAHF05_05305: ABC transporter ATP-binding protein [K02010; EC 7.2.2.7]
* AAHF05_18420: ABC transporter ATP-binding protein [K02010; EC 7.2.2.7]
* AAHF05_18415: iron ABC transporter permease [K02011]
* modC (AAHF05_06370): (GenBank) molybdenum ABC transporter ATP-binding protein ModC [K02017; EC 7.3.2.5]
* pstB (AAHF05_22390): (GenBank) phosphate ABC transporter ATP-binding protein PstB [K02036; EC 7.3.2.1]
* pstC (AAHF05_22380): phosphate transport system permease protein [K02037]
* pstA (AAHF05_22385): phosphate transport system permease protein [K02038]
* pstS (AAHF05_22375): phosphate transport system substrate-binding protein [K02040]
* phnC (AAHF05_01790): (GenBank) phosphonate ABC transporter ATP-binding protein [K02041; EC 7.3.2.2]
* phnE (AAHF05_01780): phosphonate transport system permease protein [K02042]
* phnD (AAHF05_01785): phosphonate transport system substrate-binding protein [K02044]
* cysA (AAHF05_16220): (GenBank) sulfate\/thiosulfate ABC transporter ATP-binding protein CysA [K02045; EC 7.3.2.3]
* cysT (AAHF05_16230): sulfate/thiosulfate transport system permease protein [K02046]
* thiQ (AAHF05_03450): (GenBank) thiamine ABC transporter ATP-binding protein ThiQ [K02062; EC 7.6.2.15]
* mlaF (AAHF05_19995): phospholipid/cholesterol/gamma-HCH transport system ATP-binding protein [K02065]
* mlaE (AAHF05_19990): phospholipid/cholesterol/gamma-HCH transport system permease protein [K02066]
* mlaD (AAHF05_19985): phospholipid/cholesterol/gamma-HCH transport system substrate-binding protein [K02067]
* nlpA (AAHF05_00245): lipoprotein NlpA [K02073]
* AAHF05_09475: MetQ/NlpA family ABC transporter substrate-binding protein [K02073]
* tcyJ (AAHF05_13585): L-cystine transport system substrate-binding protein [K02424]
* macB (AAHF05_07145): macrolide transport system ATP-binding/permease protein [K05685; EC 7.6.2.-]
* modF (AAHF05_06345): molybdate transport system ATP-binding protein [K05776]
* ugpB (AAHF05_01430): sn-glycerol 3-phosphate transport system substrate-binding protein [K05813]
* ugpE (AAHF05_01440): sn-glycerol 3-phosphate transport system permease protein [K05815]
* AAHF05_01445: sn-glycerol-3-phosphate import ATP-binding protein UgpC [K05816; EC 7.6.2.10]
* AAHF05_14810: ABC transporter ATP-binding protein [K05847; EC 7.6.2.9]
* btuC (AAHF05_09230): vitamin B12 transport system permease protein [K06073]
* btuD (AAHF05_09240): (GenBank) vitamin B12 ABC transporter ATP-binding protein BtuD [K06074; EC 7.6.2.8]
* rbsD (AAHF05_22275): (GenBank) D-ribose pyranase [K06726; EC 5.4.99.62]
* btuF (AAHF05_03930): vitamin B12 transport system substrate-binding protein [K06858]
* lptB (AAHF05_20025): (GenBank) LPS export ABC transporter ATP-binding protein [K06861; EC 7.5.2.5]
* lptF (AAHF05_20075): lipopolysaccharide export system permease protein [K07091]
* mlaB (AAHF05_19975): phospholipid transport system transporter-binding protein [K07122]
* mlaC (AAHF05_19980): phospholipid transport system substrate-binding protein [K07323]
* lolC (AAHF05_08730): lipoprotein-releasing system permease protein [K09808]
* lolE (AAHF05_08740): lipoprotein-releasing system permease protein [K09808]
* ftsX (AAHF05_01380): cell division transport system permease protein [K09811]
* ftsE (AAHF05_01375): cell division transport system ATP-binding protein [K09812]
* znuA (AAHF05_13185): zinc transport system substrate-binding protein [K09815]
* znuB (AAHF05_13195): zinc transport system permease protein [K09816]
* znuC (AAHF05_13190): (GenBank) zinc ABC transporter ATP-binding protein ZnuC [K09817; EC 7.2.2.20]
* AAHF05_20365: amino acid ABC transporter ATP-binding protein [K09972; EC 7.4.2.1]
* artJ (AAHF05_06955): arginine transport system substrate-binding protein [K09996]
* artM (AAHF05_06960): arginine transport system permease protein [K09998]
* artP (AAHF05_06975): (GenBank) arginine ABC transporter ATP-binding protein ArtP [K10000; EC 7.4.2.1]
* gltK (AAHF05_05895): glutamate/aspartate transport system permease protein [K10002]
* gltJ (AAHF05_05900): glutamate/aspartate transport system permease protein [K10003]
* AAHF05_05890: amino acid ABC transporter ATP-binding protein [K10004; EC 7.4.2.1]
* tcyL (AAHF05_13575): L-cystine transport system permease protein [K10009]
* tcyN (AAHF05_13570): (GenBank) L-cystine ABC transporter ATP-binding protein TcyN [K10010; EC 7.4.2.1]
* hisJ (AAHF05_15460): histidine transport system substrate-binding protein [K10014]
* hisP (AAHF05_15445): (GenBank) histidine ABC transporter ATP-binding protein HisP [K10017; EC 7.4.2.1]
* glnH (AAHF05_06610): glutamine transport system substrate-binding protein [K10036]
* glnP (AAHF05_06605): glutamine transport system permease protein [K10037]
* glnQ (AAHF05_06600): (GenBank) glutamine ABC transporter ATP-binding protein GlnQ [K10038; EC 7.4.2.1]
* malE (AAHF05_01315): maltose/maltodextrin transport system substrate-binding protein [K10108]
* malF (AAHF05_01310): maltose/maltodextrin transport system permease protein [K10109]
* malG (AAHF05_01305): maltose/maltodextrin transport system permease protein [K10110]
* malK (AAHF05_01320): multiple sugar transport system ATP-binding protein [K10111; EC 7.5.2.-]
* AAHF05_01700: ABC transporter substrate-binding protein [K10439]
* AAHF05_01710: sugar ABC transporter ATP-binding protein [K10441; EC 7.5.2.7]
* rbsA (AAHF05_22270): (GenBank) ribose ABC transporter ATP-binding protein RbsA [K10441; EC 7.5.2.7]
* araF (AAHF05_13400): L-arabinose transport system substrate-binding protein [K10537]
* araH (AAHF05_13390): L-arabinose transport system permease protein [K10538]
* mglB (AAHF05_14900): methyl-galactoside transport system substrate-binding protein [K10540]
* mglC (AAHF05_14890): methyl-galactoside transport system permease protein [K10541]
* mglA (AAHF05_14895): (GenBank) galactose\/methyl galactoside ABC transporter ATP-binding protein MglA [K10542; EC 7.5.2.11]
* xylF (AAHF05_00870): D-xylose transport system substrate-binding protein [K10543]
* xylH (AAHF05_00860): D-xylose transport system permease protein [K10544]
* AAHF05_00865: xylose ABC transporter ATP-binding protein [K10545; EC 7.5.2.10]
* lsrB (AAHF05_19460): AI-2 transport system substrate-binding protein [K10555]
* lsrD (AAHF05_19465): AI-2 transport system permease protein [K10557]
* lsrA (AAHF05_19475): AI-2 transport system ATP-binding protein [K10558]
* ytfR (AAHF05_02290): (GenBank) galactofuranose ABC transporter, ATP-binding protein YtfR [K10820; EC 7.5.2.9]
* oppF (AAHF05_12315): oligopeptide transport system ATP-binding protein [K10823]
* fhuC (AAHF05_03895): (GenBank) Fe3+-hydroxamate ABC transporter ATP-binding protein FhuC [K10829; EC 7.2.2.16]
* tauB (AAHF05_04430): (GenBank) taurine ABC transporter ATP-binding subunit [K10831; EC 7.6.2.7]
* potD (AAHF05_08765): spermidine/putrescine transport system substrate-binding protein [K11069]
* potC (AAHF05_08770): spermidine/putrescine transport system permease protein [K11070]
* potB (AAHF05_08775): spermidine/putrescine transport system permease protein [K11071]
* potA (AAHF05_08780): (GenBank) spermidine\/putrescine ABC transporter ATP-binding protein PotA [K11072; EC 7.6.2.11]
* potI (AAHF05_06915): putrescine transport system permease protein [K11074]
* potH (AAHF05_06910): putrescine transport system permease protein [K11075]
* potG (AAHF05_06905): (GenBank) putrescine ABC transporter ATP-binding subunit PotG [K11076; EC 7.6.2.16]
* msbA (AAHF05_07300): (GenBank) lipid A ABC transporter ATP-binding protein\/permease MsbA [K11085; EC 7.5.2.6]
* lptG (AAHF05_20070): lipopolysaccharide export system permease protein [K11720]
* urtA (AAHF05_10895): urea transport system substrate-binding protein [K11959]
* urtB (AAHF05_10900): urea transport system permease protein [K11960]
* urtC (AAHF05_10905): urea transport system permease protein [K11961]
* urtD (AAHF05_10910): urea transport system ATP-binding protein [K11962]
* AAHF05_06445: ATP-binding cassette domain-containing protein [K11963]
* dppA (AAHF05_01010): dipeptide ABC transporter periplasmic-binding protein DppA [K12368]
* dppB (AAHF05_01015): dipeptide transport system permease protein [K12369]
* dppC (AAHF05_01020): dipeptide transport system permease protein [K12370]
* dppD (AAHF05_01025): dipeptide transport system ATP-binding protein [K12371]
* dppF (AAHF05_01030): dipeptide transport system ATP-binding protein [K12372]
* gsiB (AAHF05_06745): glutathione transport system substrate-binding protein [K13889]
* gsiD (AAHF05_06755): glutathione transport system permease protein [K13891]
* gsiA (AAHF05_06740): glutathione transport system ATP-binding protein [K13892]
* AAHF05_15020: microcin C ABC transporter permease YejB [K13894]
* yejF (AAHF05_15030): microcin C transport system ATP-binding protein [K13896]
* tauA (AAHF05_04425): taurine transport system substrate-binding protein [K15551]
* AAHF05_07410: sulfonate ABC transporter substrate-binding protein [K15553]
* ssuC (AAHF05_07400): sulfonate transport system permease protein [K15554]
* ssuB (AAHF05_07395): (GenBank) aliphatic sulfonates ABC transporter ATP-binding protein [K15555; EC 7.6.2.14]
* oppA (AAHF05_12335): oligopeptide ABC transporter substrate-binding protein OppA [K15580]
* oppB (AAHF05_12330): oligopeptide transport system permease protein [K15581]
* oppC (AAHF05_12325): oligopeptide transport system permease protein [K15582]
* AAHF05_12320: ABC transporter ATP-binding protein [K15583]
* cydC (AAHF05_07175): ATP-binding cassette, subfamily C, bacterial CydC [K16012]
* cydD (AAHF05_07180): ATP-binding cassette, subfamily C, bacterial CydD [K16013]
* sapA (AAHF05_12010): cationic peptide transport system substrate-binding protein [K19226]
* sapB (AAHF05_12015): cationic peptide transport system permease protein [K19227]
* sapC (AAHF05_12020): cationic peptide transport system permease protein [K19228]
* sapD (AAHF05_12025): cationic peptide transport system ATP-binding protein [K19229]
* sapF (AAHF05_12030): cationic peptide transport system ATP-binding protein [K19230]
* AAHF05_21970: sulfate ABC transporter substrate-binding protein [K23163]
* fepB (AAHF05_05615): ferric enterobactin transport system substrate-binding protein [K23185]
* fepD (AAHF05_05605): iron-siderophore transport system permease protein [K23186]
* fepG (AAHF05_05600): iron-siderophore transport system permease protein [K23187]
* fepC (AAHF05_05595): (GenBank) iron-enterobactin ABC transporter ATP-binding protein [K23188; EC 7.2.2.17, 7.2.2.-]
* fhuD (AAHF05_03900): ferric hydroxamate transport system substrate-binding protein [K23227]
* ytfQ (AAHF05_02285): galactofuranose transport system substrate-binding protein [K23508]
* ytfT (AAHF05_02295): galactofuranose ABC transporter, ATP-binding protein YtfT [K23509]
* yjfF (AAHF05_02300): galactofuranose ABC transporter, permease protein YjfF [K23509]

The pathway described above: ABC transporters - Enterobacter adelaidei
KEGG pathway eax02010
Class: Environmental Information Processing > Membrane transport
